Pathway: Cobalamin transport and metabolism - Psychrobacter cryohalolentis
KEGG pathway pcr04980
Organism: Psychrobacter cryohalolentis (Prokaryotes > Bacteria > other Gammaproteobacteria > Psychrobacter)
Projected from a reference pathway through KEGG orthologs, so not all of it need apply to this organism.
Class: Organismal Systems > Digestive system

## Interactions and regulation (reference wiring, genes placed by orthology)
* Key: -> activation, -| inhibition, => induced expression, =| repressed expression, --- binding, -+- dissociation, ..> indirect effect, -/- lost interaction, ... state change.
* Pcryo_1002 [MMAB] -> Cob(II)alamin (binding/association)

## Genes
* Pcryo_1002: ATP:cob(I)alamin adenosyltransferase [K00798; EC 2.5.1.17]
* Pcryo_0449: methionine synthase (B12-dependent) [K00548; EC 2.1.1.13]
